N-acetylmuramate degradation in Jiangella alkaliphila

Class: Amino-sugar metabolism. Proteins placed by automatic annotation (unreviewed entries).

Member: N-acetylmuramic acid 6-phosphate etherase (EC 4.2.1.126). Genes: murQ (SAMN04488563_1738, A0A1H2II83)
  N-acetyl-D-muramate 6-phosphate + H2O = N-acetyl-D-glucosamine 6-phosphate + (R)-lactate [RHEA:26410]
